Organism: Opitutus terrae PB90-1. Proteins placed by automatic annotation (unreviewed entries).

Sub-pathway: adenosylcobalamin from cob(II)yrinate a,c-diamide
Step 2 of 7: corrinoid adenosyltransferase (EC 2.5.1.17). Genes: Oter_0098 (B1ZMD6)
  2 cob(II)yrinate a,c diamide + reduced [electron-transfer flavoprotein] + 2 ATP = 2 adenosylcob(III)yrinate a,c-diamide + 2 triphosphate + oxidized [electron-transfer flavoprotein] + 3 H(+) [RHEA:11528]
  2 cob(II)alamin + reduced [electron-transfer flavoprotein] + 2 ATP = 2 adenosylcob(III)alamin + 2 triphosphate + oxidized [electron-transfer flavoprotein] + 3 H(+) [RHEA:28671]

Not placed at a step:
Other members. Genes: cobQ (Oter_3692, B1ZXH4)

Pathway: adenosylcobalamin biosynthesis (cofactor biosynthesis) in Opitutus terrae PB90-1.
